One subsystem of EMBL GEMs Thiomicrorhabdus arctica DSM 13458, a genome-scale metabolic model of Thiomicrorhabdus arctica DSM 13458: 3 reactions and 1 gene.
The model file names no subsystems; reactions are grouped by the subsystem or pathway that their identifiers have in BiGG, VMH, KEGG or MetaCyc, so a group may be only a fragment of its pathway.

1. Dihydroneopterin aldolase
   Dihydroneopterin -> Glycolaldehyde + 2 Amino 4 hydroxy 6 hydroxymethyl 7 8 dihydropteridine  (cytosol)

2. Dihydropteroate synthase
   4-Aminobenzoate + 2 Amino 4 hydroxy 6 hydroxymethyl 7 8 dihydropteridine -> Dihydropteroate + H2O  (cytosol)
   Genes: WP_019555918.1

3. PABB, EC 2.6.1.85
   Chorismate + Ammonium -> 4-amino-4-deoxychorismate + H2O  (cytosol)

Subsystem: Folate biosynthesis